Organism: Chondrus crispus
Source: MapMan bin assignment (Mercator4 X4, Ensembl Plants 39)

Genes assigned to this bin (1):
- CHC_T00001673001 (hypothetical protein)

MapMan bin: Protein biosynthesis > aminoacyl-tRNA synthetase activities > glutamine-tRNA ligase
Identifier: 17.2.6
Parent bin: Protein biosynthesis > aminoacyl-tRNA synthetase activities
